A KEGG organism pathway
Organism: Pistacia vera (pistachio) (Eukaryotes > Plants > Eudicots > Sumac family)
The steps and any description are KEGG's general ones. This genome's genes are matched to them by orthology.

Reaction sequence 1 (genes listed for only part of it)
1. L-Tryptophan => Tryptamine. L-Tryptophan <=> Tryptamine + CO2 (R00685, EC 4.1.1.105, 4.1.1.28). Catalysed by aromatic-L-amino-acid/L-tryptophan decarboxylase: 116108066, 116121079, 116129050, 116136764, 116143682, 116144606, 116144741.
2. Tryptamine => Serotonin. Reaction R12659. No gene is listed for this step.
3. Serotonin => N-Acetylserotonin. Acetyl-CoA + Serotonin <=> CoA + N-Acetylserotonin (R02911, EC 2.3.1.87). Catalysed by aralkylamine N-acetyltransferase: 116105203, 116119522, 116136492.
4. N-Acetylserotonin => Melatonin. S-Adenosyl-L-methionine + N-Acetylserotonin <=> S-Adenosyl-L-homocysteine + Melatonin (R03130, EC 2.1.1.4). Catalysed by caffeic acid 3-O-methyltransferase / acetylserotonin O-methyltransferase / flavone 3'-O-methyltransferase: 116109069, 116109124, 116109126, 116111931, 116111937, 116116119, 116116634, 116117203, 116120218, 116120219, 116121824, 116125659, 116128982, 116129819, 116135367; acetylserotonin O-methyltransferase, plant: 116106261, 116106263, 116119366, 116126148, 116128402, 116128403, 116130208, 116131377, 116131446, 116131460, 116142817, 116142836, 116143027, 116143085.

Further reactions
  5-Hydroxy-L-tryptophan => Serotonin. 5-Hydroxy-L-tryptophan <=> Serotonin + CO2 (R02701, EC 4.1.1.28). Catalysed by aromatic-L-amino-acid/L-tryptophan decarboxylase: 116108066, 116121079, 116129050, 116136764, 116143682, 116144606, 116144741.
  3-Hydroxyanthranilate => Cinnavalininate. 2 3-Hydroxyanthranilate + 4 Oxygen <=> Cinnavalininate + 2 Superoxide + 2 Hydrogen peroxide + 2 H+ (R02670, EC 1.11.1.6). Catalysed by catalase: 116112642, 116112643.
  Indole-3-acetate => 2-Oxoindole-3-acetate. Indole-3-acetate + 2-Oxoglutarate + Oxygen <=> 2-Oxoindole-3-acetate + Succinate + CO2 (R12501, EC 1.14.11.-). Catalysed by 2-oxoglutarate-dependent dioxygenase: 116127788.
  Indole-3-acetaldehyde => Indole-3-acetate. Indole-3-acetaldehyde + NAD+ + H2O <=> Indole-3-acetate + NADH + H+ (R02678, EC 1.2.1.3). Catalysed by aldehyde dehydrogenase (NAD+): 116108488, 116112922, 116118005, 116118956, 116121347, 116122879, 116131598, 116135665; aldehyde dehydrogenase family 7 member A1: 116120273.
  Indolepyruvate => Indole-3-acetate. Indolepyruvate + NADPH + H+ + Oxygen <=> Indole-3-acetate + NADP+ + H2O + CO2 (R10181, EC 1.14.13.168). Catalysed by indole-3-pyruvate monooxygenase: 116108806, 116108851, 116113086, 116116879, 116117183, 116117231, 116117307, 116120995, 116124463, 116126875, 116127891, 116133055, 116136812, 116142513.
  Indolepyruvate => L-Tryptophan. L-Methionine + Indolepyruvate <=> 4-Methylthio-2-oxobutanoic acid + L-Tryptophan (R12055, EC 2.6.1.-). Catalysed by aromatic aminotransferase: 116118149, 116140107.
  (Indol-3-yl)acetamide => Indole-3-acetate. (Indol-3-yl)acetamide + H2O <=> Indole-3-acetate + Ammonia (R03096, EC 3.5.1.4). Catalysed by amidase: 116105668, 116105669, 116105670, 116118184, 116118186, 116118187, 116139836, 116139845, 116141957.
  Indolylmethylthiohydroximate => Indolylmethyl-desulfoglucosinolate. Indolylmethylthiohydroximate + UDP-glucose <=> Indolylmethyl-desulfoglucosinolate + UDP (R08164, EC 2.4.1.195). Catalysed by N-hydroxythioamide S-beta-glucosyltransferase: 116135986, 116144017, 116144067.
  L-Tryptophan => Indolepyruvate. L-Tryptophan + Pyruvate <=> Indolepyruvate + L-Alanine (R10180, EC 2.6.1.99). Catalysed by L-tryptophan---pyruvate aminotransferase: 116118575, 116124469.
  2-Oxoadipate => Glutaryl-CoA. 2-Oxoadipate + CoA + NAD+ <=> Glutaryl-CoA + CO2 + NADH + H+ (R01933, EC 1.2.1.-). Catalysed by dihydrolipoyl dehydrogenase: 116110904, 116122790, 116122832; 2-oxoglutarate dehydrogenase E2 component (dihydrolipoamide succinyltransferase): 116133942, 116143235.
  Crotonoyl-CoA => (S)-3-Hydroxybutanoyl-CoA. (S)-3-Hydroxybutanoyl-CoA <=> Crotonoyl-CoA + H2O (R03026, EC 4.2.1.17). Catalysed by enoyl-CoA hydratase: 116115774.
  Acetoacetyl-CoA => Acetyl-CoA. 2 Acetyl-CoA <=> CoA + Acetoacetyl-CoA (R00238, EC 2.3.1.9). Catalysed by acetyl-CoA C-acetyltransferase: 116128798, 116132956.
  5-Hydroxykynurenine => 5-Hydroxykynurenamine. 5-Hydroxykynurenamine + CO2 <=> 5-Hydroxykynurenine (R04909, EC 4.1.1.28). Catalysed by aromatic-L-amino-acid/L-tryptophan decarboxylase: 116108066, 116121079, 116129050, 116136764, 116143682, 116144606, 116144741.
  5-Hydroxyindoleacetaldehyde => 5-Hydroxyindoleacetate. 5-Hydroxyindoleacetaldehyde + NAD+ + H2O <=> 5-Hydroxyindoleacetate + H+ + NADH (R04903, EC 1.2.1.3). Catalysed by aldehyde dehydrogenase (NAD+): 116108488, 116112922, 116118005, 116118956, 116121347, 116122879, 116131598, 116135665; aldehyde dehydrogenase family 7 member A1: 116120273.

Name of this pathway: Tryptophan metabolism - Pistacia vera (pistachio)
KEGG pathway pvy00380
Class: Metabolism > Amino acid metabolism
